# Acylcarnitine (2Z,6Z,10Z)-hexadeca-2,6,10-trienedioylcarnitine (SMP0124294, PW125750)

Organism: Homo sapiens
Category: Metabolite Pathway / Metabolic

## Summary
(2Z,6Z,10Z)-hexadeca-2,6,10-trienedioylcarnitine is an acylcarnitine. The general role of acylcarnitines is to transport acyl-groups, organic acids and fatty acids, from the cytoplasm into the mitochondria so that they can be broken down to produce energy. As part of this process, (2Z,6Z,10Z)-hexadeca-2,6,10-trienedioic acid is first transported into the cell via the long-chain fatty acid transport protein 1 (FATP1). Once inside the cell it undergoes a reaction to form an acyl-CoA derivative called (2Z,6Z,10Z)-hexadeca-2,6,10-trienedioyl-CoA. This reaction is facilitated by the long-chain fatty-acid CoA ligase 1 protein, which adds a CoA moiety to appropriate acyl groups. Many acyl-CoA groups will then further react with other zwitterionic compounds such as carnitine (to form acylcarnitines) and amino acids (to form acyl amides). The carnitine needed to form acylcarnitines inside the cell is transported into the cell by the organic cation/carnitine transporter 2. In forming an acylcarnitine derivative, (2Z,6Z,10Z)-hexadeca-2,6,10-trienedioyl-CoA reacts with L-carnitine to form (2Z,6Z,10Z)-hexadeca-2,6,10-trienedioylcarnitine. This reaction is catalyzed by carnitine O-palmitoyltransferase. This enzyme resides in the mitochondrial outer membrane. While this reaction takes place, the (2Z,6Z,10Z)-hexadeca-2,6,10-trienedioylcarnitine is moved into the mitochondrial intermembrane space. Following the reaction, the newly synthesized acylcarnitine is transported into the mitochondrial matrix by a mitochondrial carnitine/acylcarnitine carrier protein found in the mitochondrial inner membrane. Once in the matrix, (2Z,6Z,10Z)-hexadeca-2,6,10-trienedioylcarnitine can react with the carnitine O-palmitoyltransferase 2 enzyme found in the mitochondrial inner membrane to once again form (2Z,6Z,10Z)-hexadeca-2,6,10-trienedioyl-CoA and L-carnitine. (2Z,6Z,10Z)-hexadeca-2,6,10-trienedioyl-CoA then enters into the mitochondrial beta-oxidation pathway to form aceytl-CoA. Acetyl-CoA can go on to enter the TCA cycle, or it can react with L-carnitine to form L-acetylcarnitine in a reaction catalyzed by Carnitine O-acetyltransferase. This reaction can occur in both directions, and L-acetylcarnitine and CoA can react to form acetyl-CoA and L-carnitine in certain circumstances. Finally, acetyl-CoA in the cytosol can be catalyzed by acetyl-CoA carboxylase 1 to form malonyl-CoA, which inhibits the action of carnitine O-palmitoyltransferase 1, thereby preventing (2Z,6Z,10Z)-hexadeca-2,6,10-trienedioylcarnitine from forming and thereby preventing it from being transported into the mitochondria.

## Reactions among these elements
1. Malonyl-CoA => Acetyl-CoA + Carbon dioxide; enzyme: Malonyl-CoA decarboxylase, mitochondrial (MLYCD)
2. Acetyl-CoA + L-Carnitine <=> L-Acetylcarnitine + Coenzyme A; enzyme: Carnitine O-acetyltransferase (CRAT)
3. L-Acetylcarnitine + L-Carnitine => Acetyl-CoA + Coenzyme A; enzyme: Carnitine O-acetyltransferase (CRAT)
4. Acetyl-CoA => Malonyl-CoA; enzyme: Acetyl-CoA carboxylase 1 (ACACA)

## Proteins
Carnitine O-palmitoyltransferase 1, liver isoform (CPT1A, P50416); Long-chain fatty acid transport protein 1 (SLC27A1, Q6PCB7); Mitochondrial carnitine/acylcarnitine carrier protein (SLC25A20, O43772); Long-chain-fatty-acid--CoA ligase 1 (ACSL1, P33121); Acetyl-CoA carboxylase 1 (ACACA, Q13085); Malonyl-CoA decarboxylase, mitochondrial (MLYCD, O95822); Carnitine O-palmitoyltransferase 2, mitochondrial (CPT2, P23786); Carnitine O-acetyltransferase (CRAT, P43155); Transporter

## Genes in the diagram
SLC22A5

## Compounds and other labels in the diagram
Acetyl-CoA; Adenosine monophosphate; Adenosine triphosphate; Biotin; Carbon dioxide; Coenzyme A; Fatty Acids; L-Acetylcarnitine; L-Carnitine; Magnesium; Malonyl-CoA; Manganese; Pyrophosphate

## References
PMID 1607358, PMID 8584017, PMID 14702039, PMID 12189492, PMID 7892212